A KEGG organism pathway
Organism: Leptospira gorisiae (Prokaryotes > Bacteria > Spirochaetota > Leptospira)
Derived from the reference map by orthology, which does not show that the pathway is active here.
Only part of this genome's gene assignments is listed here.

Genes
* trpE (AB3N59_16435): anthranilate synthase component I [K01657; EC 4.1.3.27]
* AB3N59_17635: ABC transporter ATP-binding protein [K02031]
* secA (AB3N59_08165): preprotein translocase subunit SecA [K03070; EC 7.4.2.8]
* secE (AB3N59_03370): preprotein translocase subunit SecE [K03073]
* secG (AB3N59_07575): preprotein translocase subunit SecG [K03075]
* secY (AB3N59_03550): preprotein translocase subunit SecY [K03076]
* yajC (AB3N59_06645): preprotein translocase subunit YajC [K03210]
* yidC (AB3N59_00770): YidC/Oxa1 family membrane protein insertase [K03217]
* hfq (AB3N59_07085): host factor-I protein [K03666]

Name of this pathway: Quorum sensing - Leptospira gorisiae
KEGG pathway lgor02024
Class: Cellular Processes > Cellular community - prokaryotes

Quorum sensing (QS) is a regulatory system that allows bacteria to share information about cell density and adjust gene expression accordingly. All QS bacteria produce and release chemical signal molecules called autoinducers (AIs) that increase in concentration as a function of cell density. The most commonly studied AIs belong to one of the following three categories: acylated homoserine lactones, also referred to as AI-1, used by Gram-negative bacteria; peptide signals, used by Gram-positive bacteria; and AI-2, used by both Gram-negative and Gram-positive bacteria. QS can be divided into at least 4 steps: production of AIs by the bacterial cell; release of AIs, either actively or passively, into the surrounding environment; recognition of AIs by specific receptors; and leading to changes in gene regulation once they exceed a threshold concentration. The processes controlled by QS include virulence, competence, conjugation, antibiotic production, motility, sporulation, and biofilm formation.
